Organism: Micromonospora radicis. Proteins placed by automatic annotation (unreviewed entries).

Sub-pathway: pyridoxal 5'-phosphate from pyridoxine 5'-phosphate
Step 1 of 1: pyridoxal 5'-phosphate synthase (EC 1.4.3.5). Genes: pdxH (D2L64_17425, A0A418MSM3)
  pyridoxine 5'-phosphate + O2 = pyridoxal 5'-phosphate + H2O2 [RHEA:15149]
  pyridoxamine 5'-phosphate + O2 + H2O = pyridoxal 5'-phosphate + H2O2 + NH4(+) [RHEA:15817]

Pathway: pyridoxal 5'-phosphate salvage (cofactor metabolism) in Micromonospora radicis.
